Vesicle trafficking > post-Golgi trafficking > vesicle tethering > RAB5-RAB7-dependent pathway > small GTPase (RAB5)
Erigeron canadensis, MapMan bin assignment (PLAZA 5.0)

Identifier: 22.3.4.5.1
Parent bin: Vesicle trafficking > post-Golgi trafficking > vesicle tethering > RAB5-RAB7-dependent pathway

Genes assigned to this bin (2):
- ECA233G0348
- ECA238G1456
